Chorismate biosynthesis in Brevibacillus fortis

Class: Metabolic intermediate biosynthesis. Proteins placed by automatic annotation (unreviewed entries).

Sub-pathway: chorismate from D-erythrose 4-phosphate and phosphoenolpyruvate
Step 2 of 7: 3-dehydroquinate synthase (EC 4.2.3.4). Genes: aroB (C7R93_03675, A0A2P7VKP3)
  7-phospho-2-dehydro-3-deoxy-D-arabino-heptonate = 3-dehydroquinate + phosphate [RHEA:21968]
Step 3 of 7: 3-dehydroquinate dehydratase (EC 4.2.1.10). Genes: aroQ (C7R93_04500, A0A2P7VL68)
  3-dehydroquinate = 3-dehydroshikimate + H2O [RHEA:21096]
Step 4 of 7: shikimate dehydrogenase (NADP(+)) (EC 1.1.1.25); quinate/shikimate dehydrogenase [NAD(P)(+)] (EC 1.1.1.282); quinate/shikimate dehydrogenase (NAD(+)) (EC 1.1.1.24). Genes: aroE (C7R93_24100, A0A2P7UPU6)
  shikimate + NADP(+) = 3-dehydroshikimate + NADPH + H(+) [RHEA:17737]
  shikimate + NAD(+) = 3-dehydroshikimate + NADH + H(+) [RHEA:17741]
  L-quinate + NAD(+) = 3-dehydroquinate + NADH + H(+) [RHEA:22364]
Step 5 of 7: shikimate kinase (EC 2.7.1.71). Genes: aroK (C7R93_04600, A0A2P7VL82)
  shikimate + ATP = 3-phosphoshikimate + ADP + H(+) [RHEA:13121]
Step 6 of 7: 3-phosphoshikimate 1-carboxyvinyltransferase (EC 2.5.1.19). Genes: aroA (C7R93_03625, A0A2P7VKN1)
  3-phosphoshikimate + phosphoenolpyruvate = 5-O-(1-carboxyvinyl)-3-phosphoshikimate + phosphate [RHEA:21256]
Step 7 of 7: chorismate synthase (EC 4.2.3.5). Genes: aroC (C7R93_03680, A0A2P7VKP1)
  5-O-(1-carboxyvinyl)-3-phosphoshikimate = chorismate + phosphate [RHEA:21020]
